Valine, leucine and isoleucine degradation in unclassified Muribaculaceae (metagenomic species pangenome msp_0857)
Subsystem of Gut microbiome atlas model msp_0857, a genome-scale metabolic model of unclassified Muribaculaceae (metagenomic species pangenome msp_0857). It holds 8 reactions.
The model file names no subsystems; reactions are grouped by the subsystem or pathway that their identifiers have in BiGG, VMH, KEGG or MetaCyc, so a group may be only a fragment of its pathway.

- L-methylmalonyl-CoA <-> Succinyl-CoA in the cytosol. (R)-2-Methyl-3-oxopropanoyl-CoA CoA-carbonylmutase (EC 5.4.99.2), no gene assigned.
- 2-Oxoglutarate + L-Leucine <-> L-Glutamate + 4MOP in the cytosol. L-Leucine:2-oxoglutarate aminotransferase (EC 2.6.1.42, 2.6.1.6, 2.6.1.67), no gene assigned.
- 2-Oxoglutarate + L-Valine <-> L-Glutamate + 3-Methyl-2-oxobutanoate in the cytosol. L-Valine:2-oxoglutarate aminotransferase (EC 2.6.1.42, 2.6.1.6), no gene assigned.
- 2-Oxoglutarate + L-Isoleucine <-> L-Glutamate + 3MOP in the cytosol. L-Isoleucine:2-oxoglutarate aminotransferase (EC 2.6.1.42), no gene assigned.
- ATP + Propionyl-CoA + H2CO3 -> ADP + Phosphate + H+ + D-methylmalonyl-CoA in the cytosol. Propanoyl-CoA:carbon-dioxide ligase (ADP-forming) (EC 6.4.1.3), no gene assigned.
- L-methylmalonyl-CoA <-> D-methylmalonyl-CoA in the cytosol. (R)-2-Methyl-3-oxopropanoyl-CoA 2-epimerase (EC 5.1.99.1), no gene assigned.
- FADH2 + Dimethylacryloyl-CoA -> FAD + Isovaleryl-CoA in the cytosol. 3-Methylbutanoyl-CoA:(acceptor) 2,3-oxidoreductase (EC 1.3.99.3, 1.3.99.10), no gene assigned.
- ATP + H2CO3 + Dimethylacryloyl-CoA <-> ADP + Phosphate + H+ + 3-Methylglutaconyl-CoA in the cytosol. 3-Methylcrotonoyl-CoA:carbon-dioxide ligase (ADP-forming) (EC 6.4.1.4), no gene assigned.